3-deoxy-D-manno-octulosonate biosynthesis in Halotalea alkalilenta

Class: Carbohydrate biosynthesis. Proteins placed by automatic annotation (unreviewed entries).

Sub-pathway: 3-deoxy-D-manno-octulosonate from D-ribulose 5-phosphate
Step 2 of 3: 3-deoxy-8-phosphooctulonate synthase (EC 2.5.1.55). Genes: kdsA (A5892_06440, A0A172YDG9)
  D-arabinose 5-phosphate + phosphoenolpyruvate + H2O = 3-deoxy-alpha-D-manno-2-octulosonate-8-phosphate + phosphate [RHEA:14053]
